Organism: Salvia bowleyana
Source: MapMan bin assignment (PLAZA 5.0)

Genes assigned to this bin (1):
- SalBow4G1870

MapMan bin: RNA processing > pre-mRNA splicing > U2-type-intron-specific major spliceosome > U2 small nuclear ribonucleoprotein particle (snRNP) > snRNP-associated protein (SR140)
Identifier: 16.2.1.2.10
Parent bin: RNA processing > pre-mRNA splicing > U2-type-intron-specific major spliceosome > U2 small nuclear ribonucleoprotein particle (snRNP)
